Organism: Silicimonas algicola. Proteins placed by automatic annotation (unreviewed entries).

Sub-pathway: L-alanine and anthranilate from L-kynurenine
Step 1 of 1: kynureninase (EC 3.7.1.3). Genes: kynU (C8D95_108109, A0A316G617)
  3-hydroxy-L-kynurenine + H2O = 3-hydroxyanthranilate + L-alanine + H(+) [RHEA:25143]
  L-kynurenine + H2O = anthranilate + L-alanine + H(+) [RHEA:16813]

Pathway: L-kynurenine degradation (amino-acid degradation) in Silicimonas algicola.
